Organism: Snodgrassella communis. Proteins placed by automatic annotation (unreviewed entries).

Sub-pathway: chorismate from D-erythrose 4-phosphate and phosphoenolpyruvate
Step 1 of 7: 3-deoxy-7-phosphoheptulonate synthase (EC 2.5.1.54). Genes: SALWKB29_1644 (A0A066TI01)
  D-erythrose 4-phosphate + phosphoenolpyruvate + H2O = 7-phospho-2-dehydro-3-deoxy-D-arabino-heptonate + phosphate [RHEA:14717]
Step 2 of 7: 3-dehydroquinate synthase (EC 4.2.3.4). Genes: aroB (SALWKB29_0318, A0A836MSJ7)
  7-phospho-2-dehydro-3-deoxy-D-arabino-heptonate = 3-dehydroquinate + phosphate [RHEA:21968]
Step 3 of 7: 3-dehydroquinate dehydratase (EC 4.2.1.10). Genes: aroQ (SALWKB29_1712, A0A066TL22)
  3-dehydroquinate = 3-dehydroshikimate + H2O [RHEA:21096]
Step 4 of 7: shikimate dehydrogenase (NADP(+)) (EC 1.1.1.25). Genes: aroE (SALWKB29_0337, A0A836MRQ3)
  shikimate + NADP(+) = 3-dehydroshikimate + NADPH + H(+) [RHEA:17737]
Step 5 of 7: shikimate kinase (EC 2.7.1.71). Genes: aroK (SALWKB29_0319, A0A066TM13)
  shikimate + ATP = 3-phosphoshikimate + ADP + H(+) [RHEA:13121]
Step 6 of 7: 3-phosphoshikimate 1-carboxyvinyltransferase (EC 2.5.1.19). Genes: aroA (SALWKB29_0895, A0A836MRJ0)
  3-phosphoshikimate + phosphoenolpyruvate = 5-O-(1-carboxyvinyl)-3-phosphoshikimate + phosphate [RHEA:21256]
Step 7 of 7: chorismate synthase (EC 4.2.3.5). Genes: aroC (SALWKB29_0452, A0A836MQN5)
  5-O-(1-carboxyvinyl)-3-phosphoshikimate = chorismate + phosphate [RHEA:21020]

Pathway: chorismate biosynthesis (metabolic intermediate biosynthesis) in Snodgrassella communis.
